Organism: Lucilia cuprina. Proteins placed by automatic annotation (unreviewed entries).

Member: sulfate adenylyltransferase (EC 2.7.7.4). Genes: FF38_09309 (A0A0L0CF95)
  sulfate + ATP + H(+) = adenosine 5'-phosphosulfate + diphosphate [RHEA:18133]

Pathway: sulfate assimilation (sulfur metabolism) in Lucilia cuprina.
